Translation factors in Natronorubrum bangense JCM 10635

Genome GCF_004799645.1 (Euryarchaeota); 13 of 21 orthologous groups present.

- SUI1, Translation initiation factor 1 (eIF-1/SUI1) (COG0023): DV706_RS06160 (WP_006065982.1, 97 aa), DV706_RS07520 (WP_006065228.1, 99 aa), DV706_RS18810 (WP_049889899.1, 97 aa)
- Efp, Translation elongation factor P (EF-P)/translation initiation factor 5A (eIF-5A) (COG0231): DV706_RS03970 (WP_006066430.1, 124 aa)
- InfA, Translation initiation factor IF-1 (COG0361): DV706_RS07115 (WP_006065309.1, 96 aa), DV706_RS10125 (WP_076609512.1, 94 aa)
- FusA, Translation elongation factor EF-G, a GTPase (COG0480): DV706_RS07705 (WP_006065194.1, 728 aa)
- InfB, Translation initiation factor IF-2, a GTPase (COG0532): DV706_RS03540 (WP_006066518.1, 599 aa)
- SUI2, Translation initiation factor 2, alpha subunit (eIF-2alpha) (COG1093): DV706_RS03165 (WP_006066594.1, 266 aa)
- GCD2, Translation initiation factor 2B subunit, eIF-2B alpha/beta/delta family (COG1184): DV706_RS06080 (WP_006065998.1, 443 aa), DV706_RS08805 (WP_006064995.1, 325 aa), DV706_RS12830 (WP_006064506.1, 283 aa)
- eRF1, Peptide chain release factor 1 (eRF1) (COG1503): DV706_RS08870 (WP_006064982.1, 311 aa), DV706_RS09080 (WP_006064940.1, 419 aa)
- GCD7, Translation initiation factor 2, beta subunit (eIF-2beta)/eIF-5 N-terminal domain (COG1601): DV706_RS10190 (WP_006064714.1, 203 aa)
- TIF6, Translation initiation factor 6 (eIF-6) (COG1976): DV706_RS05455 (WP_006066126.1, 221 aa)
- EFB1, Translation elongation factor EF-1beta (COG2092): DV706_RS11145 (WP_006067469.1, 88 aa)
- TEF1, Translation elongation factor EF-1alpha (GTPase) (COG5256): DV706_RS09420 (WP_006064867.1, 420 aa)
- GCD11, Translation initiation factor 2, gamma subunit (eIF-2gamma, GTPase) (COG5257): DV706_RS05125 (WP_006066195.1, 410 aa)
Not found in this genome: TufA (COG0050), Pth (COG0193), PrfA (COG0216), Tsf (COG0264), InfC (COG0290), PrfB (COG1186), SelB (COG3276), PrfC (COG4108)
